One subsystem of Gut microbiome atlas model msp_1020, a genome-scale metabolic model of unclassified Lachnospiraceae (metagenomic species pangenome msp_1020): 11 reactions.
The model file names no subsystems; reactions are grouped by the subsystem or pathway that their identifiers have in BiGG, VMH, KEGG or MetaCyc, so a group may be only a fragment of its pathway.

reaction | equation | compartment | EC | gene rule | PMID
N6-Acetyl-LL-2,6-diaminoheptanedioate amidohydrolase | H2O + N-acetyl-LL-2,6-diaminopimelate → Acetate + LL-2,6-Diaminopimelate | cytosol | 3.5.1.47 | - | -
LL-2,6-Diaminoheptanedioate 2-epimerase | LL-2,6-Diaminopimelate ⇌ meso-2,6-Diaminopimelate | cytosol | 5.1.1.7 | - | -
meso-2,6-Diaminoheptanedioate carboxy-lyase | H+ + meso-2,6-Diaminopimelate → CO2 + L-Lysine | cytosol | 4.1.1.20 | - | -
UDP-N-acetylmuramoyl-L-alanyl-D-glutamate:meso-2,6- | ATP + meso-2,6-Diaminopimelate + UDP-N-acetylmuramoyl-L-alanyl-D-glutamate → ADP + Phosphate + H+ + UDP-N-acetylmuramoyl-L-alanyl-D-gamma-glutamyl-meso-2-6-diaminopimelate | cytosol | 6.3.2.13 | - | -
UDP-N-acetylmuramoyl-L-alanyl-D-glutamyl-meso-2,6- | ATP + Ala-Ala + UDP-N-acetylmuramoyl-L-alanyl-D-gamma-glutamyl-meso-2-6-diaminopimelate → ADP + Phosphate + H+ + UDP-N-acetylmuramoyl-L-alanyl-D-glutamyl-6-carboxy-L-lysyl-D-alanyl- D-alanine | cytosol | 6.3.2.10, 6.3.2.15 | - | -
LL-2,6-diaminoheptanedioate:2-oxoglutarate aminotransferase | 2-Oxoglutarate + LL-2,6-Diaminopimelate → H2O + L-Glutamate + H+ + tetrahydrodipicolinate | cytosol | 2.6.1.83 | - | -
Acetyl-L,L-diaminopimelate aminotransferase | 2-Oxoglutarate + N-acetyl-LL-2,6-diaminopimelate ⇌ L-Glutamate + L-2-Acetamido-6-oxopimelate | cytosol | 2.6.1.- | - | -
N-Succinyl-L-2,6-diaminoheptanedioate:2-ocoglytarate | 2-Oxoglutarate + N-Succinyl-L-2,6-diaminopimelate ⇌ L-Glutamate + N-Succinyl-L-2-amino-6-oxopimelate | cytosol | 2.6.1.17 | - | -
Acetyl-CoA:L-2,3,4,5-tetrahydrodipicolinate N2-acetyltransferase | H2O + Acetyl-CoA + tetrahydrodipicolinate ⇌ CoA + L-2-Acetamido-6-oxopimelate | cytosol | 2.3.1.89 | - | -
2,3,4,5-Tetrahydrodipicolinate:NAD+ oxidoreductase | NAD + tetrahydrodipicolinate ⇌ NADH + H+ + Dihydrodipicolinate | cytosol | 1.3.1.26 | - | -
2,3,4,5-Tetrahydrodipicolinate:NADP+ oxidoreductase | NADP + tetrahydrodipicolinate ⇌ NADPH + H+ + Dihydrodipicolinate | cytosol | 1.3.1.26 | - | -

Subsystem: Lysine biosynthesis